# Lipid metabolism > lipid degradation > glycerol metabolism > FAD-dependent glycerol-3-phosphate dehydrogenase

Organism: Coffea canephora
Source: MapMan bin assignment (PLAZA 5.0)

Genes assigned to this bin (1):
- Cc02_g10950

Identifier: 5.7.4.4
Parent bin: Lipid metabolism > lipid degradation > glycerol metabolism
